Path2Models BMID000000141095: Caprolactam degradation
Organism: Trypanosoma cruzi (strain CL Brener)
2 reactions and 3 genes.
The model assigns no subsystems; reactions are grouped by the KEGG pathway of their KEGG reaction, so a group may be only a fragment of its pathway. Arrows are two-way because the pipeline did not curate directions.

reaction | equation | compartment | EC | gene rule | PMID
MNXR60329_i: (3S)-3-hydroxyacyl-CoA hydro-lyase | H2O + 2,3-didehydroadipoyl-CoA ⇌ 3-hydroxyadipyl-CoA | intracellular | 4.2.1.17 | 508153_130 | -
MNXR60328_i: (S)-3-hydroxyacyl-CoA:NAD+ oxidoreductase | H(+) + NADH(2-) + 3-oxoadipyl-CoA(5-) ⇌ 3-hydroxyadipyl-CoA + NAD(+) | intracellular | 1.1.1.157, 1.1.1.35 | 509717_90 or 510105_240 | -